Xylene degradation - Dermatobacter hominis
KEGG pathway dhi00622
Organism: Dermatobacter hominis (Prokaryotes > Bacteria > Actinomycetota > Dermatobacter)
The steps and any description are KEGG's general ones. This genome's genes are matched to them by orthology.
Class: Metabolism > Xenobiotics biodegradation and metabolism

[Reactions]
  2-Hydroxy-2,4-pentadienoate => 4-Hydroxy-2-oxopentanoate. 2-Hydroxy-2,4-pentadienoate + H2O <=> 4-Hydroxy-2-oxopentanoate (R02601, EC 4.2.1.80). Catalysed by 2-keto-4-pentenoate hydratase: LH044_03930.
  4-Hydroxy-2-oxopentanoate => Pyruvate + Acetaldehyde. Acetaldehyde + Pyruvate <=> 4-Hydroxy-2-oxopentanoate (R00750, EC 4.1.3.39). Catalysed by 4-hydroxy 2-oxovalerate aldolase: dmpG (LH044_03945).
  Acetaldehyde <=> Acetyl-CoA. Acetaldehyde + CoA + NAD+ <=> Acetyl-CoA + NADH + H+ (R00228, EC 1.2.1.10). Catalysed by acetaldehyde dehydrogenase: LH044_03940.

[Compounds on the reference map, across all species]
Pyruvate; Acetyl-CoA; Acetaldehyde; Propanoyl-CoA; Propanal; 2-Hydroxy-2,4-pentadienoate; Toluate; 2,3-Dihydroxytoluene; 4-Hydroxy-2-oxopentanoate; 2-Hydroxy-6-keto-2,4-heptadienoate; p-Cymene; p-Cumic alcohol; 4-Isopropylbenzaldehyde; p-Cumate; cis-2,3-Dihydroxy-2,3-dihydro-p-cumate; 2,3-Dihydroxy-p-cumate; 2-Hydroxy-3-carboxy-6-oxo-7-methylocta-2,4-dienoate; 2-Hydroxy-6-oxo-7-methylocta-2,4-dienoate; 1,6-Dihydroxy-5-methylcyclohexa-2,4-dienecarboxylate; cis-1,2-Dihydroxy-4-methylcyclohexa-3,5-diene-1-carboxylate; 4-Methylcatechol; 1,2-Dihydroxy-6-methylcyclohexa-3,5-dienecarboxylate; p-Xylene; 4-Methylbenzyl alcohol; p-Tolualdehyde; 2-Hydroxy-5-methyl-cis,cis-muconic semialdehyde; 4-Hydroxy-2-oxohexanoic acid; m-Xylene; 3-Methylbenzaldehyde; m-Methylbenzoate; o-Xylene; 2-Methylbenzyl alcohol; 2-Methylbenzaldehyde; o-Toluate; 3-Methylbenzyl alcohol; 2-Hydroxy-5-methyl-cis,cis-muconate; 2-Oxo-5-methyl-cis-muconate; 2-Hydroxy-cis-hex-2,4-dienoate

[Related pathways]
  Glycolysis / Gluconeogenesis; Citrate cycle (TCA cycle); Toluene degradation; Propanoate metabolism
